# Sulfur relay system - Streptomyces rutgersensis
KEGG pathway srug04122
Organism: Streptomyces rutgersensis (Prokaryotes > Bacteria > Actinomycetota > Streptomyces)
The steps and any description are KEGG's general ones. This genome's genes are matched to them by orthology.
Class: Genetic Information Processing > Folding, sorting and degradation

Ubiquitin and ubiquitin-like proteins (Ubls) are signalling messengers that control many cellular functions, such as cell proliferation, apoptosis, and DNA repair. It is suggested that Ub-protein modification evolved from prokaryotic sulfurtransfer systems. Molybdenum cofactor (Moco) and thiamin are sulfur-containing cofactors whose biosynthesis includes a key sulfur transfer step that uses unique sulfur carrier proteins, MoaD and ThiS. Ubiquitin, MoaD, and ThiS are all structurally related proteins whose C-termini are activated through adenylation by homologous E1-like enzymes. s2T biosynthesis may share similar chemistry with Moco and thiamin synthesis. In Saccharomyces cerevisiae, Urm1 and Uba4 function as part of a ubl protein conjugation system, though they have sequence homology to bacterial sulfur-transfer enzymes and the ability to function in sulfur transfer.

[Interactions and regulation (reference wiring, genes placed by orthology)]
- F0345_06470 [iscS]/F0345_21355 [iscS] activates F0345_15650 [TST]/F0345_22840 [TST].
- F0345_06470 [iscS]/F0345_21355 [iscS] activates F0345_01665 [tusA].
- F0345_15635 [moaD]/F0345_16420 [moaD]/F0345_19225 [moaD] binds moeZ.
- F0345_15635 [moaD]/F0345_16420 [moaD]/F0345_19225 [moaD] activates F0345_20080 [MOCS2B].
- F0345_06470 [iscS]/F0345_21355 [iscS] activates moeZ.
- F0345_06470 [iscS]/F0345_21355 [iscS] activates thiI.

[Genes]
- F0345_06470: aminotransferase class V-fold PLP-dependent enzyme [K04487; EC 2.8.1.7]
- F0345_21355: aminotransferase class V-fold PLP-dependent enzyme [K04487; EC 2.8.1.7]
- F0345_15650: sulfurtransferase [K01011; EC 2.8.1.1, 2.8.1.2]
- F0345_22840: sulfurtransferase [K01011; EC 2.8.1.1, 2.8.1.2]
- F0345_01665: sulfurtransferase TusA family protein [K04085; EC 2.8.1.-]
- mnmA (F0345_21365): tRNA 2-thiouridine(34) synthase MnmA [K00566; EC 2.8.1.13]
- F0345_20080: molybdenum cofactor biosynthesis protein MoaE [K03635; EC 2.8.1.12]
- moaA (F0345_05140): GTP 3',8-cyclase MoaA [K03639; EC 4.1.99.22]
- F0345_15635: MoaD/ThiS family protein [K03636]
- F0345_16420: molybdopterin synthase sulfur carrier subunit [K03636]
- F0345_19225: molybdopterin synthase sulfur carrier subunit [K03636]
- moeZ (F0345_19965): adenylyltransferase/sulfurtransferase MoeZ [K21147; EC 2.7.7.80, 2.7.7.-, 2.8.1.11, 2.8.1.-]
- moaC (F0345_17570): cyclic pyranopterin monophosphate synthase MoaC [K03637; EC 4.6.1.17]
- thiI (F0345_16145): tRNA 4-thiouridine(8) synthase ThiI [K03151; EC 2.8.1.4]
- thiS (F0345_06245): sulfur carrier protein ThiS [K03154]
- F0345_19230: cysteine synthase [K21148; EC 2.5.1.113]
- F0345_19220: peptidase [K21140; EC 3.13.1.6]
